GMP biosynthesis in Capnocytophaga granulosa

Class: Purine metabolism. Proteins placed by automatic annotation (unreviewed entries).

Sub-pathway: GMP from XMP (L-Gln route)
Step 1 of 1: GMP synthase (glutamine-hydrolyzing) (EC 6.3.5.2). Genes: guaA (SAMN05444420_10843, A0A1H2YWH4)
  XMP + L-glutamine + ATP + H2O = GMP + L-glutamate + AMP + diphosphate + 2 H(+) [RHEA:11680]
